Pathway: Biotin metabolism - Syntrophomonas wolfei
KEGG pathway swo00780
Organism: Syntrophomonas wolfei (Prokaryotes > Bacteria > Clostridia > Syntrophomonas)
Derived from the reference map by orthology, which does not show that the pathway is active here.
Class: Metabolism > Metabolism of cofactors and vitamins

Biotin (vitamin H or vitamin B7) is the essential cofactor of biotin-dependent carboxylases, such as pyruvate carboxylase and acetyl-CoA carboxylase. Mammals cannot synthesize biotin, while in bacteria, fungi, and plants it is synthesized from pimelate thioester through different pathways. In E. coli and many organisms, pimelate thioester is derived from malonyl-ACP. The pathway starts with the methylation to malonyl-ACP methyl ester, followed by the fatty acid chain elongation cycle to form pimeloyl-ACP methyl ester, which is then demethylated to form pimeloyl-ACP. Pimeloyl-ACP is converted to biotin through the final four steps in the biotin bicyclic ring assembly, which are conserved among biotin-producing organisms. In B. subtilis, biotin is derived from pimeloyl-ACP formed by oxidative cleavage of long-chain acyl-ACPs. Some bacteria synthesize biotin from pimeloyl-CoA derived from pimelate. Biotin is covalently attached to biotin-dependent carboxylase by biotin protein ligase, also known as holocarboxylase synthase in mammals, to form an active holocarboxylase. After degradation of the biotinylated carboxylase into biocytin, it is further degraded by biotinidase to release free biotin, which is recycled in holocarboxylase synthesis. Biotin is catabolized by beta-oxidation of the valeric acid side chain or oxidation of sulfur in the heterocyclic ring.

Pimeloyl-ACP biosynthesis, BioC-BioH pathway, malonyl-ACP => pimeloyl-ACP (module M00572, partly present)
(1) Malonyl-[acyl-carrier protein] => Malonyl-[acp] methyl ester. Reaction R09543. No gene is listed for this step.
(2) Malonyl-[acp] methyl ester => 3-Ketoglutaryl-[acp] methyl ester. Malonyl-[acp] methyl ester + Malonyl-[acyl-carrier protein] <=> 3-Ketoglutaryl-[acp] methyl ester + CO2 + Acyl-carrier protein (R10115, EC 2.3.1.179). Catalysed by 3-oxoacyl-[acyl-carrier-protein] synthase II: Swol_1848.
(3) 3-Ketoglutaryl-[acp] methyl ester => 3-Hydroxyglutaryl-[acp] methyl ester. 3-Ketoglutaryl-[acp] methyl ester + NADPH + H+ <=> 3-Hydroxyglutaryl-[acp] methyl ester + NADP+ (R10116, EC 1.1.1.100). Catalysed by 3-oxoacyl-[acyl-carrier protein] reductase: Swol_1850, Swol_1910.
(4) 3-Hydroxyglutaryl-[acp] methyl ester => Enoylglutaryl-[acp] methyl ester. 3-Hydroxyglutaryl-[acp] methyl ester <=> Enoylglutaryl-[acp] methyl ester + H2O (R10117, EC 4.2.1.59). Catalysed by 3-hydroxyacyl-[acyl-carrier-protein] dehydratase: Swol_1847.
(5) Enoylglutaryl-[acp] methyl ester => Glutaryl-[acp] methyl ester. Reaction R10118. No gene is listed for this step.
(6) Glutaryl-[acp] methyl ester => 3-Ketopimeloyl-[acp] methyl ester. Glutaryl-[acp] methyl ester + Malonyl-[acyl-carrier protein] <=> 3-Ketopimeloyl-[acp] methyl ester + CO2 + Acyl-carrier protein (R10119, EC 2.3.1.179). Catalysed by 3-oxoacyl-[acyl-carrier-protein] synthase II: Swol_1848.
(7) 3-Ketopimeloyl-[acp] methyl ester => 3-Hydroxypimeloyl-[acp] methyl ester. 3-Ketopimeloyl-[acp] methyl ester + NADPH + H+ <=> 3-Hydroxypimeloyl-[acp] methyl ester + NADP+ (R10120, EC 1.1.1.100). Catalysed by 3-oxoacyl-[acyl-carrier protein] reductase: Swol_1850, Swol_1910.
(8) 3-Hydroxypimeloyl-[acp] methyl ester => Enoylpimeloyl-[acp] methyl ester. 3-Hydroxypimeloyl-[acp] methyl ester <=> Enoylpimeloyl-[acp] methyl ester + H2O (R10121, EC 4.2.1.59). Catalysed by 3-hydroxyacyl-[acyl-carrier-protein] dehydratase: Swol_1847.
(9) Enoylpimeloyl-[acp] methyl ester => Pimeloyl-[acyl-carrier protein] methyl ester. Reaction R10122. No gene is listed for this step.
(10) Pimeloyl-[acyl-carrier protein] methyl ester => Pimeloyl-[acyl-carrier protein]. Reaction R09725. No gene is listed for this step.

Further reactions
- Dethiobiotin => Biotin. Dethiobiotin + Sulfur donor + 2 S-Adenosyl-L-methionine + 2 e- + 2 H+ <=> Biotin + 2 L-Methionine + 2 5'-Deoxyadenosine (R01078, EC 2.8.1.6). Catalysed by biotin synthase: Swol_1020, Swol_1674.
- Biotin => Biotinyl-5'-AMP. ATP + Biotin <=> Diphosphate + Biotinyl-5'-AMP (R01074, EC 6.3.4.15). Catalysed by BirA family transcriptional regulator, biotin operon repressor / biotin---[acetyl-CoA-carboxylase] ligase: Swol_0775.
- Biotinyl-5'-AMP => Holo-[carboxylase]. Biotinyl-5'-AMP + Apo-[carboxylase] <=> AMP + Holo-[carboxylase] (R05145, EC 6.3.4.15). Catalysed by BirA family transcriptional regulator, biotin operon repressor / biotin---[acetyl-CoA-carboxylase] ligase: Swol_0775.

Compounds on the reference map, across all species
L-Lysine; Urea; Biotin; 7,8-Diaminononanoate; Pimeloyl-CoA; 8-Amino-7-oxononanoate; Malonyl-[acyl-carrier protein]; Biotinyl-CoA; Dethiobiotin; Pimelate; Biocytin; Biotinyl-5'-AMP; Holo-[carboxylase]; Malonyl-[acp] methyl ester; Pimeloyl-[acyl-carrier protein]; Pimeloyl-[acyl-carrier protein] methyl ester; 3-Ketoglutaryl-[acp] methyl ester; 3-Hydroxyglutaryl-[acp] methyl ester; Enoylglutaryl-[acp] methyl ester; Glutaryl-[acp] methyl ester; 3-Ketopimeloyl-[acp] methyl ester; 3-Hydroxypimeloyl-[acp] methyl ester; Enoylpimeloyl-[acp] methyl ester; Bisnorbiotin; Tetranorbiotin; Biotin sulfoxide; Biotin sulfone; Long-chain acyl-[acyl-carrier protein]
